Organism: Rattus norvegicus (translated from human by orthology)
Evidence: text mining, prediction, high-throughput screens or automatic expansion of pathway diagrams; not curated as such by hand

Text-mined or predicted regulation:
- Transcription factors without a cited paper, each regulates transcription of [this gene product]: A0A8I5ZMQ8, Egr1, Esr1, Ets1, Fos, Foxa1, Foxp1, Gata3, Hnf4a, Tal1 [PAZAR, DoRothEA confidence D]; A0A8I5ZPH2, A6JMJ5, A6JX14, Gtf2b, Klf5, Nfya, Nfyb, Stat5b, Tp53, Zeb1 [ReMap, DoRothEA confidence D]; A6HTZ6, Taf1 [ENCODE-proximal]; A6JL60 [JASPAR, ReMap, DoRothEA confidence C]; E2f4 [JASPAR, PAZAR, DoRothEA confidence C]; Ep300, Gata2, Jun [ENCODE-distal]; Irf1 [HOCOMOCO, JASPAR, ReMap, DoRothEA confidence C]

Target: A6K602
Identifier: A6K602